Pathway: Protein export - Streptomyces coeruleorubidus
KEGG pathway scoe03060
Organism: Streptomyces coeruleorubidus (Prokaryotes > Bacteria > Actinomycetota > Streptomyces)
The steps and any description are KEGG's general ones. This genome's genes are matched to them by orthology.
Class: Genetic Information Processing > Folding, sorting and degradation

Genes
* secY (CP976_26130): preprotein translocase subunit SecY [K03076]
* secE (CP976_25900): preprotein translocase subunit SecE [K03073]
* secG (CP976_11155): preprotein translocase subunit SecG [K03075]
* secD (CP976_08525): protein translocase subunit SecD [K03072]
* secF (CP976_08520): protein translocase subunit SecF [K03074]
* secD (CP976_02130): protein translocase subunit SecD [K12257]
* yajC (CP976_08530): preprotein translocase subunit YajC [K03210]
* yidC (CP976_16610): membrane protein insertase YidC [K03217]
* yidC (CP976_22000): membrane protein insertase YidC [K03217]
* secA (CP976_17490): preprotein translocase subunit SecA [K03070; EC 7.4.2.8]
* CP976_30895: signal recognition particle protein [K03106; EC 3.6.5.4]
* ffs (CP976_21210): signal recognition particle sRNA small type [K01983]
* ftsY (CP976_30865): signal recognition particle-docking protein FtsY [K03110]
* CP976_12295: ArsA family ATPase [K01551; EC 7.3.2.7, 7.3.-.-]
* CP976_04810: hypothetical protein [K03116]
* CP976_09245: Sec-independent protein translocase subunit TatA [K03116]
* CP976_28245: Sec-independent protein translocase subunit TatB [K03117]
* tatC (CP976_09240): twin-arginine translocase subunit TatC [K03118]
* CP976_14575: hypothetical protein [K03100; EC 3.4.21.89]
* lepB (CP976_30945): signal peptidase I [K03100; EC 3.4.21.89]
* lepB (CP976_30950): signal peptidase I [K03100; EC 3.4.21.89]
* lepB (CP976_30955): signal peptidase I [K03100; EC 3.4.21.89]
* lepB (CP976_30960): signal peptidase I [K03100; EC 3.4.21.89]
* CP976_12005: signal peptidase II [K03101; EC 3.4.23.36]
